(R)-pantothenate biosynthesis in Bartonella schoenbuchensis m07a

Class: Cofactor biosynthesis. Proteins placed by automatic annotation (unreviewed entries).

Sub-pathway: (R)-pantoate from 3-methyl-2-oxobutanoate
Step 1 of 2: 3-methyl-2-oxobutanoate hydroxymethyltransferase (EC 2.1.2.11). Genes: panB1 (m07a_03980, N6VCM1), panB2 (m07a_03990, N6VE35)
  (6R)-5,10-methylene-5,6,7,8-tetrahydrofolate + 3-methyl-2-oxobutanoate + H2O = 2-dehydropantoate + (6S)-5,6,7,8-tetrahydrofolate [RHEA:11824]

Sub-pathway: (R)-pantothenate from (R)-pantoate and beta-alanine
Step 1 of 1: pantoate--beta-alanine ligase (AMP-forming) (EC 6.3.2.1). Genes: panC (m07a_03970, N6UG73)
  (R)-pantoate + beta-alanine + ATP = (R)-pantothenate + AMP + diphosphate + H(+) [RHEA:10912]
